Protein modification > targeting peptide maturation > plastid > plastidic signal peptidase (PLSP/TPP)
Ananas comosus, MapMan bin assignment (PLAZA 5.0)

Identifier: 18.11.3.4
Parent bin: Protein modification > targeting peptide maturation > plastid

Genes assigned to this bin (2):
- Aco008566
- LOC109717897 (chloroplast processing peptidase-like)
